7,8-dihydroneopterin triphosphate biosynthesis in Alishewanella agri BL06

Class: Cofactor biosynthesis. Proteins placed by automatic annotation (unreviewed entries).

Sub-pathway: 7,8-dihydroneopterin triphosphate from GTP
Step 1 of 1: GTP cyclohydrolase I (EC 3.5.4.16). Genes: folE (AGRI_15926, I9NY51)
  GTP + H2O = 7,8-dihydroneopterin 3'-triphosphate + formate + H(+) [RHEA:17473]
